Regulon: LOC107431630 targets
Species: Ziziphus jujuba
Database: PlantRegMap
Method: promoter motif matches that lie in conserved elements or pass the FunTFBS conservation filter

Targets with a functional binding site (FunTFBS) (20):
LOC107403851, LOC107429870, LOC107427870, LOC107429508, LOC107429130, LOC107435438, LOC107403930, LOC107403546, LOC107410820, LOC107410940, LOC107411694, LOC107416112, LOC107429822, LOC107404856, LOC107430812, LOC107426731, LOC107432904, LOC107411695, LOC107413529, LOC107417637

Targets with a motif in a conserved element (83):
LOC107433588, LOC107404841, LOC107430754, LOC107419264, LOC107429964, LOC107427963, LOC107426653, LOC107423108, LOC107435328, LOC107420159, LOC107418964, LOC107420499, LOC107423321, LOC107423735, LOC107411587, LOC107434162, LOC107419736, LOC107407240, LOC107415829, LOC107420332, LOC107413509, LOC107414306, LOC107428010, LOC107426501, LOC107411161,
LOC107414457, LOC107413457, LOC107406382, LOC107412106, LOC107418415, LOC107412499, LOC107432457, LOC107424460, LOC107431957, LOC107414211, LOC107428087, LOC107430261, LOC107405039, LOC107426643, LOC107411454, LOC107425248, LOC107420489, LOC107404806, LOC107426553, LOC107419742, LOC107412509, LOC107432780, LOC107425783, LOC107418966, LOC107426645,
LOC107410467, LOC107424036, LOC107426880, LOC107428168, LOC107434136, LOC107406551, LOC107435422, LOC107420051, LOC107416986, LOC107416009, LOC107420419, LOC107428834, LOC107413573, LOC107413431, LOC107404534, LOC107423081, LOC107431411, LOC107424492, LOC107406383, LOC107434908, LOC107431053, LOC107411477, LOC107427523, LOC107406777, LOC107403622,
LOC107407100, LOC107405662, LOC107415370, LOC107430696, LOC107414230, LOC107433032, LOC107405397, LOC107413196
